Sulfate assimilation in Phasianus colchicus

Class: Sulfur metabolism. Proteins placed by automatic annotation (unreviewed entries).

Other members. Genes: ENSPCLG00000012850.1 (A0A669Q4G0), PAPSS1 (A0A669QI45)
